Pyruvate metabolism in Nocardia nova SH22a
Subsystem of EMBL GEMs Nocardia nova SH22a, a genome-scale metabolic model of Nocardia nova SH22a. It holds 12 reactions and 20 genes.
The model file names no subsystems; reactions are grouped by the subsystem or pathway that their identifiers have in BiGG, VMH, KEGG or MetaCyc, so a group may be only a fragment of its pathway.

1. Acetate kinase (ACKr), EC 2.7.2.15
   Acetate + ATP <-> Acetyl phosphate + ADP  (cytosol)
   Genes: WP_025353248.1

2. Phosphotransacetylase (PTAr), EC 2.3.1.8
   Acetyl-CoA + Phosphate <-> Acetyl phosphate + CoA  (cytosol)
   Genes: WP_025353249.1

3. Acetyl-CoA synthetase (ACS), EC 6.2.1.1
   Acetate + ATP + CoA -> Acetyl-CoA + AMP + Diphosphate  (cytosol)
   Genes: WP_025346731.1 or WP_025349042.1 or WP_025349088.1 or WP_025349999.1 or WP_025352919.1

4. Acetaldehyde dehydrogenase (acetylating) (ACALD), EC 1.2.1.10
   Acetaldehyde + CoA + NAD+ <-> Acetyl-CoA + H+ + NADH  (cytosol)
   Genes: WP_025346837.1 or WP_025351312.1

5. Aldose reductase (acetol) (ALR3)
   Acetol + H+ + NADPH -> (S)-Propane-1,2-diol + NADP+  (cytosol)

6. (S)-Malate:(acceptor) oxidoreductase (DMALRED), EC 1.1.5.4
   FAD + L-Malate -> FADH2 + Oxaloacetate  (cytosol)
   Genes: WP_051495137.1

7. D-Lactaldehyde NAD+ oxidoreductase (glutathione-formylating) (LALDO)
   Reduced glutathione + D-Lactaldehyde + NAD+ <-> H+ + (R)-S-Lactoylglutathione + NADH  (cytosol)
   Genes: WP_025348928.1 or WP_051494651.1

8. L LACD (L_LACD)
   L-Lactate + 2 Ferricytochrome c -> Pyruvate + 2 Ferrocytochrome c C42H53FeN8O6S2  (cytosol)
   Genes: WP_025350568.1

9. Pyruvate flavodoxin oxidoreductase (PFOR), EC 1.2.7.-, 1.2.7.1
   CoA + H+ + Pyruvate + Flavodoxin (oxidized) - obsolete -> Acetyl-CoA + CO2 + Flavodoxin (reduced) - obsolete  (cytosol)
   Genes: WP_025347057.1 and WP_025349051.1

10. Pyruvate decarboxylase (PYRDC), EC 4.1.1.1
   H+ + Pyruvate -> Acetaldehyde + CO2  (cytosol)
   Genes: WP_025351622.1

11. Alcohol dehydrogenase  reverse rxn  acetaldehyde   ethanol (ALCD2ir), EC 1.1.1.71
   Acetaldehyde + H+ + NADH -> Ethanol + NAD+  (cytosol)
   Genes: WP_025349400.1

12. Alcohol dehydrogenase (ethanol) (ALCD2x), EC 1.1.1.71
   Ethanol + NAD+ <-> Acetaldehyde + H+ + NADH  (cytosol)
   Genes: WP_025347755.1 or WP_025348307.1 or WP_025348928.1 or WP_025349018.1 or WP_025349400.1

Genes: WP_025346837.1, WP_025351312.1, WP_025353248.1, WP_025346731.1, WP_025349042.1, WP_025349088.1, WP_025349999.1, WP_025352919.1, WP_025349400.1, WP_025347755.1, WP_025348307.1, WP_025348928.1, WP_025349018.1, WP_051495137.1, WP_051494651.1, WP_025350568.1, WP_025347057.1, WP_025349051.1, WP_025353249.1, WP_025351622.1